Organism: Pseudomonas floridensis. Proteins placed by automatic annotation (unreviewed entries).

Member: anhydro-N-acetylmuramic acid kinase (EC 2.7.1.170). Genes: anmK (BZK31_26215, A0A1X0MYD1)
  1,6-anhydro-N-acetyl-beta-muramate + ATP + H2O = N-acetyl-D-muramate 6-phosphate + ADP + H(+) [RHEA:24952]

Pathway: 1,6-anhydro-N-acetylmuramate degradation (amino-sugar metabolism) in Pseudomonas floridensis.
